pAo_RIB40 (panAsp-GEM): Ergosterol esters metabolism
Organism: Aspergillus oryzae
3 reactions and 1 gene.

1. Diacylglycerol - sterol O-acyltransferase (r1458), EC 2.3.1.73
   diglycerides + ergosterol → sterol ester + 1-monoglycerides  (cytoplasm)

2. Triglyceride lipase-cholesterol esterase (r1459), EC 3.1.1.13
   sterol ester + H2O → 0.272 palmitate + 0.0051 hexadecenoate + 0.0304 stearate + 0.1534 oleic acid + 0.5573 linoleate + 0.0404 octadecatrienoic acid + ergosterol  (cytoplasm)
   Genes: cluster_8964

3. Triglyceride lipase-cholesterol esterase (r1461), EC 3.1.1.13
   sterol ester + H2O → ergosterol + free fatty acids  (cytoplasm)
   Genes: cluster_8964